External stimuli response > pathogen > pattern-triggered immunity (PTI) network > bacterial elicitor response > FLS2-BAK1 flagellin receptor complex > dynamically associated protein kinase (BIK1)
Capsicum annuum, MapMan bin assignment (PLAZA 5.0)

Identifier: 26.9.1.1.1.3
Parent bin: External stimuli response > pathogen > pattern-triggered immunity (PTI) network > bacterial elicitor response > FLS2-BAK1 flagellin receptor complex

Genes assigned to this bin (4):
CAN.G324.8 CAN.G719.8 CAN.G770.4 CAN.G786.9
